N(7)-methylguanine-tRNA biosynthesis in Thauera terpenica 58Eu

Class: tRNA modification. Proteins placed by automatic annotation (unreviewed entries).

Member: tRNA (guanine(46)-N(7))-methyltransferase (EC 2.1.1.33). Genes: trmB (M622_06095, S9ZM47)
  guanosine(46) in tRNA + S-adenosyl-L-methionine = N(7)-methylguanosine(46) in tRNA + S-adenosyl-L-homocysteine [RHEA:42708]
